Solute transport > carrier-mediated transport > DMT superfamily > NST-TPT group > nucleotide sugar transporter (CSTLP)
Trifolium pratense, MapMan bin assignment (PLAZA 5.0)

Identifier: 24.2.1.1.7
Parent bin: Solute transport > carrier-mediated transport > DMT superfamily > NST-TPT group

Genes assigned to this bin (2):
- TPR.G18630
- TPR.G5344
